A KEGG organism pathway
Organism: Frieseomelitta varia (Eukaryotes > Animals > Insects > Hymenoptera)
Derived from the reference map by orthology, which does not show that the pathway is active here.

Interactions and regulation (reference wiring, genes placed by orthology):
- Key: -> activation, -| inhibition, => induced expression, =| repressed expression, --- binding, -+- dissociation, ..> indirect effect, -/- lost interaction, ... state change.
- por -> Wnt10 group (Wnt10, wg, 122534384 [WNT4], 122526969 [WNT5], 122536754 [WNT6], 122538304 [WNT7], 122536669 [WNT11])
- Wnt10 group -> fz2/fz; arr
- arr --- fz2/fz
- fz2/fz ..> dsh
- dsh -| 122534670 [GSK3B]
- dsh --- CkIIalpha/CkIIbeta
- 122534670 [GSK3B] -| 122529349 [CTNNB1] (phosphorylation)
- 122529349 [CTNNB1] -> 122527574 [TCF7L2]
- 122527574 [TCF7L2] => Jra; CycD
- Notum -| Wnt10 group
- Pka-C1/122534344 [PKA] --- Psn
- Pka-C1/122534344 [PKA] -| 122534670 [GSK3B]
- Pka-C1/122534344 [PKA] phosphorylates 122529349 [CTNNB1]
- Psn -> 122529349 [CTNNB1]
- CkIalpha --- Axn; 122529349 [CTNNB1]
- Axn --- 122528156 [CSNK1E]; dsh; 122534670 [GSK3B]; 122531050 [APC]; 122529349 [CTNNB1]
- 122531050 [APC] --- 122529349 [CTNNB1]; dsh
- 122532021 [MAP3K7] phosphorylates nmo
- nmo -| 122527574 [TCF7L2] (phosphorylation)
- Sirt1 -| 122529349 [CTNNB1]
- pont --- 122527574 [TCF7L2]; 122529349 [CTNNB1]
- Med -> 122527574 [TCF7L2]
- 122530975 [EP300] --- 122527574 [TCF7L2]
- shf -| Wnt10 group
- 122538975 [BAMBI] -> arr; fz2/fz (binding/association)
- 122538975 [BAMBI] -> dsh
- 122532302 [APCDD1] -| Wnt10 group; arr
- nkd -> dsh
- nkd -| dsh
- dsh ..> Mtl/Rac1/122535341 [RAC1]
- dsh --- Vang; 122534395 [PRICKLE]
- 122534395 [PRICKLE] --- Vang
- Mtl/Rac1/122535341 [RAC1] -> bsk
- 122531050 [APC] --- SkpA
- SkpA --- 122537572 [TBL1]
- 122537572 [TBL1] --- 122531050 [APC]
- 122537572 [TBL1] ubiquitinates 122529349 [CTNNB1]
- 122534787 [SIAH1] --- 122527496 [CACYBP]; 122529349 [CTNNB1]
- 122527496 [CACYBP] --- SkpA
- slmb ubiquitinates 122529349 [CTNNB1]
- slmb --- SkpA
- SkpA --- Cul1
- Cul1 --- Roc1a
- CtBP -| 122527574 [TCF7L2]
- gro/122537828 [GRO]/122533214 [GRO] -| 122527574 [TCF7L2]
- p120ctn -| 122527574 [TCF7L2]
- Rho1 ..> bsk
- Rho1 -+- DAAM
- DAAM --- dsh
- 122536669 [WNT11] -> fz2/fz
- fz2/fz --- dlp; Ror/122526997 [ROR1]; dnt/122531854 [RYK]
- 122526969 [WNT5] -> fz2/fz
- fz2/fz ..> Plc21C/122529167 [PLCB]/122533610 [PLCB]
- Plc21C/122529167 [PLCB]/122533610 [PLCB] is linked to 122536476 [CAMK2], 122535798 [PPP3C]/122527047 [PPP3R] and Pkc53E via Calcium cation

Genes:
- por (122529402): protein-serine O-palmitoleoyltransferase porcupine [K00181; EC 2.3.1.250]
- wg (122536758): protein Wnt-1 [K03209]
- 122534384: protein Wnt-1-like [K00408]
- 122526969: protein Wnt-5b-like isoform X1 [K00444]
- 122536754: protein Wnt-6-like isoform X1 [K00445]
- 122538304: protein Wnt-7b-like isoform X1 [K00572]
- Wnt10 (122536753): protein Wnt-10b [K01357]
- 122536669: protein Wnt-11b-1-like isoform X1 [K01384]
- Notum (122532994): palmitoleoyl-protein carboxylesterase NOTUM [K19882; EC 3.1.1.98]
- shf (122528503): protein shifted isoform X1 [K01691]
- dally (122531075): division abnormally delayed protein [K02306]
- fz (122535497): frizzled-7 [K02432]
- fz2 (122538799): frizzled-2-like [K02375]
- arr (122529097): low-density lipoprotein receptor-related protein 6 [K03068]
- 122538975: BMP and activin membrane-bound inhibitor homolog isoform X1 [K10162]
- 122532302: protein APCDD1-like [K25812]
- 122528156: casein kinase I-like isoform X1 [K08960; EC 2.7.11.1]
- dsh (122532208): segment polarity protein dishevelled homolog DVL-3 isoform X1 [K02353]
- CkIIalpha (122530778): casein kinase II subunit alpha isoform X1 [K03097; EC 2.7.11.1]
- CkIIbeta (122535600): casein kinase II subunit beta isoform X1 [K03115]
- nkd (122537749): protein naked cuticle [K03213]
- 122534670: glycogen synthase kinase-3 beta-like isoform X1 [K03083; EC 2.7.11.26]
- 122529349: armadillo segment polarity protein isoform X1 [K02105]
- Axn (122535677): axin isoform X1 [K02157]
- 122531050: uncharacterized protein LOC122531050 isoform X1 [K02085]
- CkIalpha (122534227): casein kinase I [K08957; EC 2.7.11.1]
- 122527574: uncharacterized protein LOC122527574 isoform X1 [K04491]
- Cby (122530360): protein chibby homolog 1 [K23402]
- 122536318: colorectal mutant cancer protein isoform X1 [K26734]
- Sirt1 (122528551): NAD-dependent protein deacetylase sirtuin-1 [K11411; EC 2.3.1.286]
- CtBP (122538105): C-terminal-binding protein isoform X1 [K04496; EC 1.1.1.428]
- 122537828: protein groucho-like isoform X1 [K04497]
- gro (122530898): protein groucho isoform X1 [K04497]
- 122533214: protein groucho-like [K04497]
- p120ctn (122534673): catenin delta-2 isoform X1 [K23491]
- 122530975: histone acetyltransferase p300 isoform X1 [K04498; EC 2.3.1.48]
- pont (122534988): ruvB-like 1 [K04499; EC 5.6.2.4]
- Med (122536322): mothers against decapentaplegic homolog 4 isoform X1 [K04501]
- Smox (122536764): mothers against decapentaplegic homolog 3 [K23605]
- 122532021: mitogen-activated protein kinase kinase kinase 7-like isoform X1 [K04427; EC 2.7.11.25]
- nmo (122535816): serine/threonine-protein kinase NLK [K04468; EC 2.7.11.24]
- Jra (122536692): transcription factor AP-1 [K04448]
- CycD (122538402): G1/S-specific cyclin-D2 isoform X1 [K10152]
- Psn (122532864): presenilin-1 isoform X1 [K04505; EC 3.4.23.-]
- 122534344: cAMP-dependent protein kinase catalytic subunit 1-like [K04345; EC 2.7.11.11]
- Pka-C1 (122527740): cAMP-dependent protein kinase catalytic subunit 1 [K04345; EC 2.7.11.11]
- 122534787: E3 ubiquitin-protein ligase SIAH1-like [K04506; EC 2.3.2.27]
- 122527496: calcyclin-binding protein [K04507]
- SkpA (122538526): S-phase kinase-associated protein 1 [K03094]
- 122537572: F-box-like/WD repeat-containing protein TBL1XR1 [K04508]
- slmb (122532799): beta-TrCP isoform X1 [K03362]
- Cul1 (122530362): cullin-1 [K03347]
- Roc1a (122537109): RING-box protein 1A [K03868; EC 2.3.2.32]
- dlp (122537502): glypican-6 [K08110]
- 122526997: tyrosine-protein kinase transmembrane receptor Ror-like isoform X1 [K05122; EC 2.7.10.1]
- Ror (122536189): tyrosine-protein kinase transmembrane receptor Ror isoform X1 [K05122; EC 2.7.10.1]
- dnt (122531803): tyrosine-protein kinase Dnt-like [K05128; EC 2.7.10.1]
- 122531854: tyrosine-protein kinase RYK-like [K05128; EC 2.7.10.1]
- Vang (122534070): vang-like protein 2 isoform X1 [K04510]
- 122534395: protein prickle-like isoform X1 [K04511]
- DAAM (122531508): disheveled-associated activator of morphogenesis 1 isoform X1 [K04512]
- Rho1 (122529344): ras-like GTP-binding protein Rho1 isoform X1 [K04513]
- Mtl (122528573): ras-related C3 botulinum toxin substrate 1 [K04392]
- Rac1 (122529714): ras-related protein Rac1 [K04392]
- 122535341: ras-like GTP-binding protein RhoL isoform X1 [K04392]
- bsk (122536808): stress-activated protein kinase JNK [K04440; EC 2.7.11.24]
- 122529167: 1-phosphatidylinositol 4,5-bisphosphate phosphodiesterase-like isoform X1 [K05858; EC 3.1.4.11]
- Plc21C (122533495): 1-phosphatidylinositol 4,5-bisphosphate phosphodiesterase classes I and II isoform X1 [K05858; EC 3.1.4.11]
- 122533610: 1-phosphatidylinositol 4,5-bisphosphate phosphodiesterase-like isoform X1 [K05858; EC 3.1.4.11]
- 122536476: calcium/calmodulin-dependent protein kinase type II alpha chain-like [K04515; EC 2.7.11.17]
- 122535798: serine/threonine-protein phosphatase 2B catalytic subunit 3-like isoform X1 [K04348; EC 3.1.3.16]
- 122527047: calcineurin subunit B type 2 [K06268]
- Pkc53E (122530790): protein kinase C, brain isozyme [K02677; EC 2.7.11.13]

The pathway described above: Wnt signaling pathway - Frieseomelitta varia
KEGG pathway fvi04310
Class: Environmental Information Processing > Signal transduction
